Organism: Campylobacter rectus RM3267. Proteins placed by automatic annotation (unreviewed entries).

Other members. Genes: efp (CAMRE0001_3172, B9D186)

Pathway: polypeptide chain elongation (protein biosynthesis) in Campylobacter rectus RM3267.
